Butanoate metabolism - Coxiella endosymbiont of Amblyomma nuttalli
KEGG pathway ceno00650
Organism: Coxiella endosymbiont of Amblyomma nuttalli (Prokaryotes > Bacteria > other Gammaproteobacteria > Coxiella)
Projected from a reference pathway through KEGG orthologs, so not all of it need apply to this organism.
Class: Metabolism > Carbohydrate metabolism

## Reactions
- Succinate <=> Fumarate. Quinone + Succinate <=> Hydroquinone + Fumarate (R02164, EC 1.3.5.1). Catalysed by succinate dehydrogenase flavoprotein subunit: CEAn_00148; succinate dehydrogenase iron-sulfur subunit: CEAn_00149; succinate dehydrogenase cytochrome b subunit: CEAn_00146; succinate dehydrogenase membrane anchor subunit: CEAn_00147.
- Crotonoyl-CoA => Butanoyl-CoA. Butanoyl-CoA + NAD+ <=> Crotonoyl-CoA + NADH + H+ (R01171, EC 1.3.1.44). Catalysed by enoyl-[acyl-carrier protein] reductase / trans-2-enoyl-CoA reductase (NAD+): CEAn_00291.
